# RNA processing > RNA homeostasis > NMD Nonsense-Mediated Decay > effector protein (SMG7)

Organism: Arabidopsis thaliana
Source: MapMan bin assignment (MapMan store resource 532)

Genes assigned to this bin (1):
- SMG7 (Telomerase activating protein Est1)

Identifier: 16.4.6.6
Parent bin: RNA processing > RNA homeostasis > NMD Nonsense-Mediated Decay
